Tryptophan Metabolism (PW411168)

Organism: Phascolarctobacterium succinatutens YIT 12067
Category: Metabolic
Propagated by homology from PW000815

Summary
The biosynthesis of L-tryptophan begins with L-glutamine interacting with a chorismate through a anthranilate synthase which results in a L-glutamic acid, a pyruvic acid, a hydrogen ion and a 2-aminobenzoic acid. The aminobenzoic acid interacts with a phosphoribosyl pyrophosphate through an anthranilate synthase component II resulting in a pyrophosphate and a N-(5-phosphoribosyl)-anthranilate. The latter compound is then metabolized by an indole-3-glycerol phosphate synthase / phosphoribosylanthranilate isomerase resulting in a 1-(o-carboxyphenylamino)-1-deoxyribulose 5'-phosphate. This compound then interacts with a hydrogen ion through a indole-3-glycerol phosphate synthase / phosphoribosylanthranilate isomerase resulting in the release of carbon dioxide, a water molecule and a (1S,2R)-1-C-(indol-3-yl)glycerol 3-phosphate. The latter compound then interacts with a D-glyceraldehyde 3-phosphate and an Indole. The indole interacts with an L-serine through a tryptophan synthase, β subunit dimer resulting in a water molecule and an L-tryptophan. The metabolism of L-tryptophan starts with L-tryptophan being dehydrogenated by a tryptophanase / L-cysteine desulfhydrase resulting in the release of a hydrogen ion, an Indole and a 2-aminoacrylic acid. The latter compound is isomerized into a 2-iminopropanoate. This compound then interacts with a water molecule and a hydrogen ion spontaneously resulting in the release of an Ammonium and a pyruvic acid. The pyruvic acid then interacts with a coenzyme A through a NAD driven pyruvate dehydrogenase complex resulting in the release of a NADH, a carbon dioxide and an Acetyl-CoA

Reactions among these elements
1. 2-Aminoacrylic acid => 2-iminopropanoate
2. 2-iminopropanoate + Water + Hydrogen Ion => Ammonium + Pyruvic acid
3. NAD + Coenzyme A + Pyruvic acid => Acetyl-CoA + Carbon dioxide + NADH
4. 2-Aminobenzoic acid + Phosphoribosyl pyrophosphate => Pyrophosphate +  N-(5-phosphoribosyl)-anthranilate; catalyst: Anthranilate phosphoribosyltransferase

Proteins
Anthranilate synthase component 1; Anthranilate phosphoribosyltransferase; Indole-3-glycerol phosphate synthase; Tryptophan synthase alpha chain; Tryptophan synthase beta chain; Uncharacterized protein

Genes in the diagram
trpD, trpC, HMPREF9443_01135

Compounds and other labels in the diagram
(1S,2R)-1-C-(indol-3-yl)glycerol 3-phosphate; 1-(o-carboxyphenylamino)-1'-deoxyribulose 5'-phosphate; 2-Aminoacrylic acid; 2-Aminobenzoic acid; 2-iminopropanoate; Acetyl-CoA; Ammonium; Anthranilate phosphoribosyltransferase; Anthranilate synthase component 1; Carbon dioxide; Chorismate; Coenzyme A; D-Glutamine; D-Glyceraldehyde 3-phosphate; Hydrogen Ion; Indole; L-Glutamic acid; L-Glutamine; L-Serine; L-Tryptophan;  N-(5-phosphoribosyl)-anthranilate; NAD; NADH; Phosphoribosyl pyrophosphate; Protein; Pyrophosphate; Pyruvic acid; Water